One subsystem of EMBL GEMs Kosakonia cowanii 888 76, a genome-scale metabolic model of Kosakonia cowanii 888 76: 14 reactions and 15 genes.
The model file names no subsystems; reactions are grouped by the subsystem or pathway that their identifiers have in BiGG, VMH, KEGG or MetaCyc, so a group may be only a fragment of its pathway.

1. Phosphoribosylpyrophosphate synthetase, EC 2.7.6.1
   ATP + Alpha-D-Ribose 5-phosphate ⇌ AMP + H+ + 5-Phospho-alpha-D-ribose 1-diphosphate  (cytosol)
   Genes: WP_050998907.1 or WP_076770299.1

2. ATP phosphoribosyltransferase, EC 2.4.2.17
   ATP + 5-Phospho-alpha-D-ribose 1-diphosphate → Diphosphate + 1-(5-Phosphoribosyl)-ATP  (cytosol)
   Genes: hisG [WP_023479108_1]

3. Phosphoribosyl-ATP pyrophosphatase, EC 3.6.1.31
   H2O + 1-(5-Phosphoribosyl)-ATP → H+ + Diphosphate + 1-(5-Phosphoribosyl)-AMP  (cytosol)
   Genes: WP_054803209.1

4. Phosphoribosyl-AMP cyclohydrolase, EC 3.5.4.19
   H2O + 1-(5-Phosphoribosyl)-AMP → 1-(5-Phosphoribosyl)-5-[(5-phosphoribosylamino)methylideneamino]imidazole-4-carboxamide  (cytosol)
   Genes: WP_054803209.1

5. 1-(5-phosphoribosyl)-5-[(5-phosphoribosylamino)methylideneamino)imidazole-4-carboxamide isomerase, EC 5.3.1.16
   1-(5-Phosphoribosyl)-5-[(5-phosphoribosylamino)methylideneamino]imidazole-4-carboxamide ⇌ 5-[(5-phospho-1-deoxyribulos-1-ylamino)methylideneamino]-1-(5-phosphoribosyl)imidazole-4-carboxamide  (cytosol)
   Genes: WP_054803235.1

6. Imidazole-glycerol-3-phosphate synthase, EC 4.1.3.-
   L-Glutamine + 5-[(5-phospho-1-deoxyribulos-1-ylamino)methylideneamino]-1-(5-phosphoribosyl)imidazole-4-carboxamide → 5-Amino-1-(5-Phospho-D-ribosyl)imidazole-4-carboxamide + D-erythro-1-(Imidazol-4-yl)glycerol 3-phosphate + L-Glutamate + H+  (cytosol)
   Genes: hisH [WP_023479202_1] and WP_076770116.1

7. Imidazoleglycerol-phosphate dehydratase, EC 4.2.1.19
   D-erythro-1-(Imidazol-4-yl)glycerol 3-phosphate → H2O + 3-(Imidazol-4-yl)-2-oxopropyl phosphate  (cytosol)
   Genes: WP_023479121.1

8. Histidinol-phosphate transaminase, EC 2.6.1.9
   L-Glutamate + 3-(Imidazol-4-yl)-2-oxopropyl phosphate → 2-Oxoglutarate + L-Histidinol phosphate  (cytosol)
   Genes: WP_076770115.1

9. Histidinol-phosphatase, EC 3.1.3.15
   H2O + L-Histidinol phosphate → L-Histidinol + Phosphate  (cytosol)
   Genes: WP_023479121.1 or WP_076769044.1

10. Histidinol dehydrogenase, EC 1.1.1.23
   H2O + L-Histidinol + 2 NAD+ → 3 H+ + L-Histidine + 2 NADH  (cytosol)
   Genes: WP_054803208.1

11. Histidase r, EC 4.3.1.3
   L-Histidine → Ammonium + Urocanate  (cytosol)
   Genes: WP_054803850.1

12. Urocanase, EC 4.2.1.49
   H2O + Urocanate → 4-Imidazolone-5-propanoate  (cytosol)

13. Imidazolonepropionase, EC 3.5.2.7
   H2O + 4-Imidazolone-5-propanoate → H+ + N-Formimidoyl-L-glutamate  (cytosol)
   Genes: WP_076770233.1 or WP_076770317.1

14. Formimidoylglutamase, EC 3.5.3.8
   H+ + H2O + N-Formimidoyl-L-glutamate → L-Glutamate + Formamide  (cytosol)
   Genes: WP_054803853.1

Subsystem: Histidine metabolism